Organism: Murinocardiopsis flavida. Proteins placed by automatic annotation (unreviewed entries).

Member: D-alanine--D-alanine ligase (EC 6.3.2.4). Genes: ddl (CLV63_11673, A0A2P8D8V4), ddl (CLV63_11426, A0A2P8DED9), ddl (CLV63_104300, A0A2P8DPE9)
  2 D-alanine + ATP = D-alanyl-D-alanine + ADP + phosphate + H(+) [RHEA:11224]
Member: UDP-N-acetylmuramate dehydrogenase (EC 1.3.1.98). Genes: murB (CLV63_11762, A0A2P8D6K8)
  UDP-N-acetyl-alpha-D-muramate + NADP(+) = UDP-N-acetyl-3-O-(1-carboxyvinyl)-alpha-D-glucosamine + NADPH + H(+) [RHEA:12248]
Member: UDP-N-acetylmuramoyl-L-alanine--D-glutamate ligase (EC 6.3.2.9). Genes: murD (CLV63_11981, A0A2P8D3K0)
  UDP-N-acetyl-alpha-D-muramoyl-L-alanine + D-glutamate + ATP = UDP-N-acetyl-alpha-D-muramoyl-L-alanyl-D-glutamate + ADP + phosphate + H(+) [RHEA:16429]
Member: UDP-N-acetylglucosamine 1-carboxyvinyltransferase (EC 2.5.1.7). Genes: murA (CLV63_112218, A0A2P8DGJ4)
  phosphoenolpyruvate + UDP-N-acetyl-alpha-D-glucosamine = UDP-N-acetyl-3-O-(1-carboxyvinyl)-alpha-D-glucosamine + phosphate [RHEA:18681]
Member: UDP-N-acetylmuramate--L-alanine ligase (EC 6.3.2.8). Genes: murC (CLV63_11984, A0A2P8D3L5)
  UDP-N-acetyl-alpha-D-muramate + L-alanine + ATP = UDP-N-acetyl-alpha-D-muramoyl-L-alanine + ADP + phosphate + H(+) [RHEA:23372]
Member: UDP-N-acetylmuramoyl-L-alanyl-D-glutamate--2,6-diaminopimelate ligase (EC 6.3.2.13). Genes: murE (CLV63_11978, A0A2P8D3K1), murE (CLV63_11466, A0A2P8DEI9)
  UDP-N-acetyl-alpha-D-muramoyl-L-alanyl-D-glutamate + meso-2,6-diaminopimelate + ATP = UDP-N-acetyl-alpha-D-muramoyl-L-alanyl-gamma-D-glutamyl-meso-2,6-diaminopimelate + ADP + phosphate + H(+) [RHEA:23676]
Member: UDP-N-acetylmuramoyl-tripeptide--D-alanyl-D-alanine ligase (EC 6.3.2.10). Genes: murF (CLV63_13160, A0A2P8CRB5), murF (CLV63_11979, A0A2P8D3K4), murF (CLV63_11672, A0A2P8D8X6)
  D-alanyl-D-alanine + UDP-N-acetyl-alpha-D-muramoyl-L-alanyl-gamma-D-glutamyl-meso-2,6-diaminopimelate + ATP = UDP-N-acetyl-alpha-D-muramoyl-L-alanyl-gamma-D-glutamyl-meso-2,6-diaminopimeloyl-D-alanyl-D-alanine + ADP + phosphate + H(+) [RHEA:28374]
Member: phospho-N-acetylmuramoyl-pentapeptide-transferase (EC 2.7.8.13). Genes: mraY (CLV63_11980, A0A2P8D3Q2)
  UDP-N-acetyl-alpha-D-muramoyl-L-alanyl-gamma-D-glutamyl-meso-2,6-diaminopimeloyl-D-alanyl-D-alanine + di-trans,octa-cis-undecaprenyl phosphate = di-trans,octa-cis-undecaprenyl diphospho-N-acetyl-alpha-D-muramoyl-L-alanyl-D-glutamyl-meso-2,6-diaminopimeloyl-D-alanyl-D-alanine + UMP [RHEA:28386]
Member: undecaprenyldiphospho-muramoylpentapeptide beta-N-acetylglucosaminyltransferase (EC 2.4.1.227). Genes: murG (CLV63_11983, A0A2P8D3K8)
  di-trans,octa-cis-undecaprenyl diphospho-N-acetyl-alpha-D-muramoyl-L-alanyl-D-glutamyl-meso-2,6-diaminopimeloyl-D-alanyl-D-alanine + UDP-N-acetyl-alpha-D-glucosamine = di-trans,octa-cis-undecaprenyl diphospho-[N-acetyl-alpha-D-glucosaminyl-(1->4)]-N-acetyl-alpha-D-muramoyl-L-alanyl-D-glutamyl-meso-2,6-diaminopimeloyl-D-alanyl-D-alanine + UDP + H(+) [RHEA:31227]
Member: lipid II isoglutaminyl synthase (glutamine-hydrolyzing) (EC 6.3.5.13); glutaminase (EC 3.5.1.2). Genes: gatD (CLV63_103343, A0A2P8DQX2)
  beta-D-GlcNAc-(1->4)-Mur2Ac(oyl-L-Ala-gamma-D-Glu-L-Lys-D-Ala-D-Ala)-di-trans,octa-cis-undecaprenyl diphosphate + L-glutamine + ATP + H2O = beta-D-GlcNAc-(1->4)-Mur2Ac(oyl-L-Ala-D-isoglutaminyl-L-Lys-D-Ala-D-Ala)-di-trans,octa-cis-undecaprenyl diphosphate + L-glutamate + ADP + phosphate + H(+) [RHEA:57928]
  L-glutamine + H2O = L-glutamate + NH4(+) [RHEA:15889]
Member: lipid II isoglutaminyl synthase (glutamine-hydrolyzing) (EC 6.3.5.13). Genes: murT (CLV63_103342, A0A2P8DQX7)
  beta-D-GlcNAc-(1->4)-Mur2Ac(oyl-L-Ala-gamma-D-Glu-L-Lys-D-Ala-D-Ala)-di-trans,octa-cis-undecaprenyl diphosphate + L-glutamine + ATP + H2O = beta-D-GlcNAc-(1->4)-Mur2Ac(oyl-L-Ala-D-isoglutaminyl-L-Lys-D-Ala-D-Ala)-di-trans,octa-cis-undecaprenyl diphosphate + L-glutamate + ADP + phosphate + H(+) [RHEA:57928]
  beta-D-GlcNAc-(1->4)-Mur2Ac(oyl-L-Ala-gamma-D-O-P-Glu-L-Lys-D-Ala-D-Ala)-di-trans,octa-cis-undecaprenyl diphosphate + NH4(+) = beta-D-GlcNAc-(1->4)-Mur2Ac(oyl-L-Ala-D-isoglutaminyl-L-Lys-D-Ala-D-Ala)-di-trans,octa-cis-undecaprenyl diphosphate + phosphate + H(+) [RHEA:57932]
  beta-D-GlcNAc-(1->4)-Mur2Ac(oyl-L-Ala-gamma-D-Glu-L-Lys-D-Ala-D-Ala)-di-trans,octa-cis-undecaprenyl diphosphate + ATP = beta-D-GlcNAc-(1->4)-Mur2Ac(oyl-L-Ala-gamma-D-O-P-Glu-L-Lys-D-Ala-D-Ala)-di-trans,octa-cis-undecaprenyl diphosphate + ADP [RHEA:59488]
Other members. Genes: CLV63_13323 (A0A2P8CPL1), CLV63_12248 (A0A2P8CZX7), CLV63_12287 (A0A2P8D016), murJ (CLV63_115170, A0A2P8DEB5), CLV63_107116 (A0A2P8DKI1), CLV63_1029 (A0A2P8DRN8)

Pathway: peptidoglycan biosynthesis (cell wall biogenesis) in Murinocardiopsis flavida.
